(R)-pantothenate biosynthesis in Paenisporosarcina cavernae

Class: Cofactor biosynthesis. Proteins placed by automatic annotation (unreviewed entries).

Sub-pathway: (R)-pantoate from 3-methyl-2-oxobutanoate
Step 1 of 2: 3-methyl-2-oxobutanoate hydroxymethyltransferase (EC 2.1.2.11). Genes: panB (D3873_05745, A0A385YRN8)
  (6R)-5,10-methylene-5,6,7,8-tetrahydrofolate + 3-methyl-2-oxobutanoate + H2O = 2-dehydropantoate + (6S)-5,6,7,8-tetrahydrofolate [RHEA:11824]
Step 2 of 2: 2-dehydropantoate 2-reductase (EC 1.1.1.169). Genes: D3873_04380 (A0A385YUA7)
  (R)-pantoate + NADP(+) = 2-dehydropantoate + NADPH + H(+) [RHEA:16233]

Sub-pathway: beta-alanine from L-aspartate
Step 1 of 1: aspartate 1-decarboxylase (EC 4.1.1.11). Genes: panD (D3873_05755, A0A385YSD4)
  L-aspartate + H(+) = beta-alanine + CO2 [RHEA:19497]

Sub-pathway: (R)-pantothenate from (R)-pantoate and beta-alanine
Step 1 of 1: pantoate--beta-alanine ligase (AMP-forming) (EC 6.3.2.1). Genes: panC (D3873_05750, A0A385YSX5)
  (R)-pantoate + beta-alanine + ATP = (R)-pantothenate + AMP + diphosphate + H(+) [RHEA:10912]
